Organism: Citrus sinensis
Source: PlantRegMap
Method: promoter scan with the factor's binding motif, no further support

Genes with the motif in their promoter (339):
orange1.1g029545m.g, orange1.1g040182m.g, orange1.1g016751m.g, orange1.1g045555m.g, orange1.1g036351m.g, orange1.1g023196m.g, orange1.1g009595m.g, orange1.1g010693m.g, orange1.1g022813m.g, orange1.1g042205m.g, orange1.1g002159m.g, orange1.1g011373m.g, orange1.1g024303m.g, orange1.1g037024m.g, orange1.1g040336m.g, orange1.1g006942m.g, orange1.1g018817m.g, orange1.1g027985m.g, orange1.1g003280m.g, orange1.1g038781m.g, orange1.1g018025m.g, orange1.1g021623m.g, orange1.1g017733m.g, orange1.1g019780m.g, orange1.1g035741m.g,
orange1.1g045569m.g, orange1.1g039949m.g, orange1.1g048587m.g, orange1.1g032702m.g, orange1.1g008424m.g, orange1.1g030763m.g, orange1.1g046442m.g, orange1.1g040292m.g, orange1.1g019853m.g, orange1.1g005419m.g, orange1.1g028150m.g, orange1.1g044943m.g, orange1.1g009885m.g, orange1.1g037256m.g, orange1.1g015980m.g, orange1.1g043438m.g, orange1.1g033248m.g, orange1.1g019795m.g, orange1.1g040837m.g, orange1.1g034876m.g, orange1.1g006294m.g, orange1.1g008779m.g, orange1.1g020180m.g, orange1.1g044131m.g, orange1.1g004435m.g,
orange1.1g036837m.g, orange1.1g042525m.g, orange1.1g039991m.g, orange1.1g035876m.g, orange1.1g026455m.g, orange1.1g040318m.g, orange1.1g042357m.g, orange1.1g031659m.g, orange1.1g020295m.g, orange1.1g038237m.g, orange1.1g016173m.g, orange1.1g016527m.g, orange1.1g048203m.g, orange1.1g019948m.g, orange1.1g043118m.g, orange1.1g019339m.g, orange1.1g046240m.g, orange1.1g035952m.g, orange1.1g018799m.g, orange1.1g017451m.g, orange1.1g041536m.g, orange1.1g019682m.g, orange1.1g023618m.g, orange1.1g002187m.g, orange1.1g043349m.g,
orange1.1g040586m.g, orange1.1g024527m.g, orange1.1g042466m.g, orange1.1g004637m.g, orange1.1g040489m.g, orange1.1g043576m.g, orange1.1g038295m.g, orange1.1g035192m.g, orange1.1g043668m.g, orange1.1g033497m.g, orange1.1g011685m.g, orange1.1g020068m.g, orange1.1g032323m.g, orange1.1g002104m.g, orange1.1g012524m.g, orange1.1g031892m.g, orange1.1g037183m.g, orange1.1g031657m.g, orange1.1g043425m.g, orange1.1g046889m.g, orange1.1g048089m.g, orange1.1g042560m.g, orange1.1g025602m.g, orange1.1g040735m.g, orange1.1g009485m.g,
orange1.1g038128m.g, orange1.1g021121m.g, orange1.1g038586m.g, orange1.1g011311m.g, orange1.1g039433m.g, orange1.1g012924m.g, orange1.1g028177m.g, orange1.1g028552m.g, orange1.1g044966m.g, orange1.1g046326m.g, orange1.1g037392m.g, orange1.1g037329m.g, orange1.1g047555m.g, orange1.1g009605m.g, orange1.1g023602m.g, orange1.1g045795m.g, orange1.1g034893m.g, orange1.1g043293m.g, orange1.1g031977m.g, orange1.1g029378m.g, orange1.1g035716m.g, orange1.1g028917m.g, orange1.1g041151m.g, orange1.1g011116m.g, orange1.1g001114m.g,
orange1.1g019640m.g, orange1.1g008685m.g, orange1.1g002541m.g, orange1.1g041731m.g, orange1.1g027000m.g, orange1.1g012735m.g, orange1.1g028306m.g, orange1.1g044057m.g, orange1.1g028635m.g, orange1.1g044582m.g, orange1.1g026811m.g, orange1.1g035624m.g, orange1.1g017748m.g, orange1.1g020265m.g, orange1.1g011148m.g, orange1.1g034250m.g, orange1.1g046987m.g, orange1.1g045349m.g, orange1.1g011430m.g, orange1.1g024870m.g, orange1.1g012522m.g, orange1.1g018449m.g, orange1.1g048307m.g, orange1.1g013363m.g, orange1.1g034811m.g,
orange1.1g019761m.g, orange1.1g019237m.g, orange1.1g045773m.g, orange1.1g016775m.g, orange1.1g002336m.g, orange1.1g034622m.g, orange1.1g002644m.g, orange1.1g048357m.g, orange1.1g042595m.g, orange1.1g001099m.g, orange1.1g005279m.g, orange1.1g026494m.g, orange1.1g048660m.g, orange1.1g047469m.g, orange1.1g036068m.g, orange1.1g046903m.g, orange1.1g014901m.g, orange1.1g033946m.g, orange1.1g043748m.g, orange1.1g027281m.g, orange1.1g041134m.g, orange1.1g007720m.g, orange1.1g023644m.g, orange1.1g028617m.g, orange1.1g043996m.g,
orange1.1g030000m.g, orange1.1g036393m.g, orange1.1g047874m.g, orange1.1g031049m.g, orange1.1g036145m.g, orange1.1g033398m.g, orange1.1g009835m.g, orange1.1g036506m.g, orange1.1g044750m.g, orange1.1g000138m.g, orange1.1g026934m.g, orange1.1g013957m.g, orange1.1g023675m.g, orange1.1g007818m.g, orange1.1g034028m.g, orange1.1g045041m.g, orange1.1g045204m.g, orange1.1g036405m.g, orange1.1g036373m.g, orange1.1g037026m.g, orange1.1g025601m.g, orange1.1g023751m.g, orange1.1g001123m.g, orange1.1g011581m.g, orange1.1g004827m.g,
orange1.1g048040m.g, orange1.1g010647m.g, orange1.1g007059m.g, orange1.1g010724m.g, orange1.1g048160m.g, orange1.1g018602m.g, orange1.1g012827m.g, orange1.1g047482m.g, orange1.1g017184m.g, orange1.1g035927m.g, orange1.1g002340m.g, orange1.1g048472m.g, orange1.1g005042m.g, orange1.1g021279m.g, orange1.1g044541m.g, orange1.1g042253m.g, orange1.1g003291m.g, orange1.1g044578m.g, orange1.1g040872m.g, orange1.1g017787m.g, orange1.1g020642m.g, orange1.1g039254m.g, orange1.1g012371m.g, orange1.1g048181m.g, orange1.1g047978m.g,
orange1.1g030453m.g, orange1.1g038879m.g, orange1.1g019857m.g, orange1.1g002109m.g, orange1.1g006030m.g, orange1.1g012995m.g, orange1.1g022334m.g, orange1.1g044395m.g, orange1.1g044987m.g, orange1.1g047929m.g, orange1.1g033507m.g, orange1.1g047797m.g, orange1.1g041094m.g, orange1.1g027393m.g, orange1.1g038058m.g, orange1.1g024670m.g, orange1.1g007145m.g, orange1.1g025225m.g, orange1.1g032600m.g, orange1.1g048069m.g, orange1.1g017587m.g, orange1.1g016680m.g, orange1.1g026154m.g, orange1.1g038098m.g, orange1.1g047073m.g,
orange1.1g045718m.g, orange1.1g010727m.g, orange1.1g041302m.g, orange1.1g034193m.g, orange1.1g038474m.g, orange1.1g002556m.g, orange1.1g039189m.g, orange1.1g046331m.g, orange1.1g001999m.g, orange1.1g013402m.g, orange1.1g002471m.g, orange1.1g018400m.g, orange1.1g012077m.g, orange1.1g005868m.g, orange1.1g002878m.g, orange1.1g000802m.g, orange1.1g044689m.g, orange1.1g007312m.g, orange1.1g005081m.g, orange1.1g047785m.g, orange1.1g028924m.g, orange1.1g000746m.g, orange1.1g038213m.g, orange1.1g001897m.g, orange1.1g047215m.g,
orange1.1g048594m.g, orange1.1g009594m.g, orange1.1g031540m.g, orange1.1g042219m.g, orange1.1g014922m.g, orange1.1g011848m.g, orange1.1g045215m.g, orange1.1g008181m.g, orange1.1g006834m.g, orange1.1g031833m.g, orange1.1g035566m.g, orange1.1g006179m.g, orange1.1g032725m.g, orange1.1g037814m.g, orange1.1g036707m.g, orange1.1g035777m.g, orange1.1g047209m.g, orange1.1g043556m.g, orange1.1g008379m.g, orange1.1g004726m.g, orange1.1g013401m.g, orange1.1g011965m.g, orange1.1g011615m.g, orange1.1g028062m.g, orange1.1g048249m.g,
orange1.1g033689m.g, orange1.1g022343m.g, orange1.1g046176m.g, orange1.1g040080m.g, orange1.1g032429m.g, orange1.1g027963m.g, orange1.1g019149m.g, orange1.1g037519m.g, orange1.1g012739m.g, orange1.1g017936m.g, orange1.1g045513m.g, orange1.1g023898m.g, orange1.1g017671m.g, orange1.1g014942m.g, orange1.1g044499m.g, orange1.1g028434m.g, orange1.1g019334m.g, orange1.1g011041m.g, orange1.1g040032m.g, orange1.1g030400m.g, orange1.1g044815m.g, orange1.1g030173m.g, orange1.1g048039m.g, orange1.1g036550m.g, orange1.1g006672m.g,
orange1.1g007936m.g, orange1.1g004713m.g, orange1.1g043476m.g, orange1.1g033950m.g, orange1.1g035973m.g, orange1.1g046353m.g, orange1.1g011195m.g, orange1.1g009356m.g, orange1.1g002265m.g, orange1.1g032635m.g, orange1.1g025599m.g, orange1.1g032316m.g, orange1.1g010050m.g, orange1.1g021187m.g

Regulon: orange1.1g023291m.g targets
